Complex: Predicted complex MYADM-NTRK3-RNF43
Organism: Homo sapiens
Complex Portal accession: CPX-19929

Components:
- NTRK3 (NT-3 growth factor receptor, UniProt Q16288)
- RNF43 (E3 ubiquitin-protein ligase RNF43, UniProt Q68DV7)
- MYADM (Myeloid-associated differentiation marker, UniProt Q96S97)

hu.MAP: huMAP3_00459.1
Evidence: machine learning method evidence used in automatic assertion (ECO:0008004)